Alanine, aspartate and glutamate metabolism - Pseudomonas xanthosomatis
KEGG pathway pxa00250
Organism: Pseudomonas xanthosomatis (Prokaryotes > Bacteria > other Gammaproteobacteria > Pseudomonas)
Derived from the reference map by orthology, which does not show that the pathway is active here.
Class: Metabolism > Amino acid metabolism

Reactions
4-Aminobutanoate <=> Succinate semialdehyde. 4-Aminobutanoate + 2-Oxoglutarate <=> Succinate semialdehyde + L-Glutamate (R01648, EC 2.6.1.19). Catalysed by 5-aminovalerate/4-aminobutyrate aminotransferase: gabT (KSS93_03135).
Succinate semialdehyde => Succinate. Succinate semialdehyde + NAD+ + H2O <=> Succinate + NADH + H+ (R00713, EC 1.2.1.16, 1.2.1.24). Catalysed by succinate-semialdehyde dehydrogenase / glutarate-semialdehyde dehydrogenase: gabD (KSS93_03130); succinate-semialdehyde dehydrogenase: KSS93_17520.
Succinate semialdehyde => Succinate. Succinate semialdehyde + NADP+ + H2O <=> Succinate + NADPH + H+ (R00714, EC 1.2.1.16, 1.2.1.79). Catalysed by succinate-semialdehyde dehydrogenase / glutarate-semialdehyde dehydrogenase: gabD; succinate-semialdehyde dehydrogenase: KSS93_17520.
L-Glutamate <=> Ammonia + 2-Oxoglutarate. L-Glutamate + NAD+ + H2O <=> 2-Oxoglutarate + Ammonia + NADH + H+ (R00243, EC 1.4.1.2). Catalysed by glutamate dehydrogenase: KSS93_11575.
L-Glutamate <=> Ammonia + 2-Oxoglutarate. L-Glutamate + NADP+ + H2O <=> 2-Oxoglutarate + Ammonia + NADPH + H+ (R00248, EC 1.4.1.13, 1.4.1.4). Catalysed by glutamate dehydrogenase (NADP+): gdhA (KSS93_25815); glutamate synthase (NADPH) large chain: gltB (KSS93_03730); glutamate synthase (NADPH) small chain: KSS93_03735.
L-Glutamine + 2-Oxoglutarate => L-Glutamate. 2 L-Glutamate + NADP+ <=> L-Glutamine + 2-Oxoglutarate + NADPH + H+ (R00114, EC 1.4.1.13). Catalysed by glutamate synthase (NADPH) large chain: gltB; glutamate synthase (NADPH) small chain: KSS93_03735.
L-Glutamate => L-Glutamine. ATP + L-Glutamate + Ammonia <=> ADP + Orthophosphate + L-Glutamine (R00253, EC 6.3.1.2). Catalysed by glutamine synthetase: KSS93_13375, glnT (KSS93_14185), KSS93_16545, KSS93_22465, KSS93_00935, KSS93_00940, KSS93_02495, glnA (KSS93_03865).
L-Glutamine => Ammonia + L-Glutamate. L-Glutamine + H2O <=> L-Glutamate + Ammonia (R00256, EC 3.5.1.2, 3.5.1.38, 6.3.5.5). Catalysed by glutaminase: glsB (KSS93_19775); carbamoyl-phosphate synthase large subunit: carB (KSS93_06890); carbamoyl-phosphate synthase small subunit: carA (KSS93_06885); glutamin-(asparagin-)ase: KSS93_19540.
L-Glutamine => Carbamoyl phosphate. 2 ATP + L-Glutamine + HCO3- + H2O <=> 2 ADP + Orthophosphate + L-Glutamate + Carbamoyl phosphate (R00575, EC 6.3.5.5). Catalysed by carbamoyl-phosphate synthase large subunit: carB; carbamoyl-phosphate synthase small subunit: carA.
2-Oxoglutaramate => 2-Oxoglutarate. 2-Oxoglutaramate + H2O <=> 2-Oxoglutarate + Ammonia (R00269, EC 3.5.1.3). Catalysed by omega-amidase: KSS93_24795.
L-Glutamine => D-Glucosamine 6-phosphate. L-Glutamine + D-Fructose 6-phosphate <=> L-Glutamate + D-Glucosamine 6-phosphate (R00768, EC 2.6.1.16). Catalysed by glutamine---fructose-6-phosphate transaminase (isomerizing): glmS (KSS93_02075).
L-Glutamine => 5-Phosphoribosylamine. 5-Phosphoribosylamine + Diphosphate + L-Glutamate <=> L-Glutamine + 5-Phospho-alpha-D-ribose 1-diphosphate + H2O (R01072, EC 2.4.2.14). Catalysed by amidophosphoribosyltransferase: purF (KSS93_11385).
(S)-1-Pyrroline-5-carboxylate <=> L-Glutamate. (S)-1-Pyrroline-5-carboxylate + NAD+ + 2 H2O <=> L-Glutamate + NADH + H+ (R00707, EC 1.2.1.88). Catalysed by RHH-type transcriptional regulator, proline utilization regulon repressor / proline dehydrogenase / delta 1-pyrroline-5-carboxylate dehydrogenase: putA (KSS93_04390).
(S)-1-Pyrroline-5-carboxylate <=> L-Glutamate. (S)-1-Pyrroline-5-carboxylate + NADP+ + 2 H2O <=> L-Glutamate + NADPH + H+ (R00708, EC 1.2.1.88). Catalysed by RHH-type transcriptional regulator, proline utilization regulon repressor / proline dehydrogenase / delta 1-pyrroline-5-carboxylate dehydrogenase: putA.
L-Alanine <=> Pyruvate. L-Alanine + 2-Oxoglutarate <=> Pyruvate + L-Glutamate (R00258, EC 2.6.1.2). Catalysed by alanine-synthesizing transaminase: KSS93_10890.
2-Oxosuccinamate => Oxaloacetate. 2-Oxosuccinamate + H2O <=> Oxaloacetate + Ammonia (R00348, EC 3.5.1.3). Catalysed by omega-amidase: KSS93_24795.
L-Aspartate => Oxaloacetate. L-Aspartate + H2O + Oxygen <=> Oxaloacetate + Ammonia + Hydrogen peroxide (R00357, EC 1.4.3.16). Catalysed by L-aspartate oxidase: nadB (KSS93_08820).
L-Asparagine => L-Aspartate. L-Asparagine + H2O <=> L-Aspartate + Ammonia (R00485, EC 3.5.1.1, 3.5.1.38). Catalysed by L-asparaginase: KSS93_09470, KSS93_01940, KSS93_05940; glutamin-(asparagin-)ase: KSS93_19540.
L-Aspartate => Fumarate. L-Aspartate <=> Fumarate + Ammonia (R00490, EC 4.3.1.1). Catalysed by aspartate ammonia-lyase: KSS93_15730, aspA (KSS93_02305).
L-Aspartate <=> D-Aspartate (R00491, EC 5.1.1.13). Catalysed by aspartate racemase: KSS93_17615.
L-Aspartate <=> L-Asparagine. ATP + L-Aspartate + L-Glutamine + H2O <=> AMP + Diphosphate + L-Asparagine + L-Glutamate (R00578, EC 6.3.5.4). Catalysed by asparagine synthase (glutamine-hydrolysing): KSS93_10260.
L-Aspartate => N6-(1,2-Dicarboxyethyl)-AMP. GTP + IMP + L-Aspartate <=> GDP + Orthophosphate + N6-(1,2-Dicarboxyethyl)-AMP (R01135, EC 6.3.4.4). Catalysed by adenylosuccinate synthase: KSS93_04660.
N6-(1,2-Dicarboxyethyl)-AMP => Fumarate. N6-(1,2-Dicarboxyethyl)-AMP <=> Fumarate + AMP (R01083, EC 4.3.2.2). Catalysed by adenylosuccinate lyase: purB (KSS93_13425).
L-Aspartate => N-Carbamoyl-L-aspartate. Carbamoyl phosphate + L-Aspartate <=> Orthophosphate + N-Carbamoyl-L-aspartate (R01397, EC 2.1.3.2). Catalysed by aspartate carbamoyltransferase catalytic subunit: KSS93_04120.
L-Aspartate => N-(L-Arginino)succinate. ATP + L-Citrulline + L-Aspartate <=> AMP + Diphosphate + N-(L-Arginino)succinate (R01954, EC 6.3.4.5). Catalysed by argininosuccinate synthase: KSS93_09120.
N-(L-Arginino)succinate => Fumarate. N-(L-Arginino)succinate <=> Fumarate + L-Arginine (R01086, EC 4.3.2.1). Catalysed by argininosuccinate lyase: argH (KSS93_02935).
